FMN biosynthesis in Flavobacterium agri

Class: Cofactor biosynthesis. Proteins placed by automatic annotation (unreviewed entries).

Sub-pathway: FMN from riboflavin (ATP route)
Step 1 of 1: riboflavin kinase (EC 2.7.1.26); FAD synthase (EC 2.7.7.2). Genes: HZF10_05515 (A0A7Y8Y330)
  riboflavin + ATP = FMN + ADP + H(+) [RHEA:14357]
  FMN + ATP + H(+) = FAD + diphosphate [RHEA:17237]
